Enterobacter soli C4A1
======================

Carbohydrate-active enzymes of this genome, by CAZy family (locus or protein name [GenBank protein]).
Taxonomy ID: 885040
Lineage: cellular organisms; Bacteria; Pseudomonadati; Pseudomonadota; Gammaproteobacteria; Enterobacterales; Enterobacteriaceae; Enterobacter
Glycoside Hydrolases (GH) in 48 proteins; GlycosylTransferases (GT) in 32 proteins; Polysaccharide Lyases (PL) in 3 proteins; Carbohydrate Esterases (CE) in 5 proteins; Auxiliary Activitys (AA) in 1 proteins; Carbohydrate-Binding Modules (CBM) in 10 proteins

GH1 (6): ACT9TO_21495 [YAJ14353.1]; ACT9TO_02125 [YAJ15076.1]; ACT9TO_02635 [YAJ15168.1]; ACT9TO_20220 [YAJ14128.1]; ACT9TO_01860 [YAJ15027.1]; ACT9TO_13560 [YAJ12895.1]
GH2 (1): ACT9TO_15300 [YAJ13217.1]
GH4 (2): ACT9TO_03585 [YAJ15332.1]; ACT9TO_20350 [YAJ14152.1]
GH5 (3): ACT9TO_17765 [YAJ13680.1]; ACT9TO_18245 (fragment) [YAJ13769.1]; ACT9TO_18240 (fragment) [YAJ13768.1]
GH8 (1): ACT9TO_21665 [YAJ14381.1]
GH13 (2): ACT9TO_19585 [YAJ14010.1]; ACT9TO_18060 (TreC) [YAJ13734.1]
GH18+CBM5+CBM5 (1): ACT9TO_12975 [YAJ12781.1]
GH19+CBM73 (1): ACT9TO_12965 [YAJ12779.1]
GH20 (1): ACT9TO_18040 [YAJ13731.1]
GH23 (3): ACT9TO_17185 (SltY) [YAJ13570.1]; ACT9TO_12970 (IagB) [YAJ12780.1]; ACT9TO_03445 (MltF) [YAJ15306.1]
GH23+CBM50+CBM50 (1): ACT9TO_16095 (MltD) [YAJ13367.1]
GH24 (2): ACT9TO_21770 [YAJ14401.1]; ACT9TO_13310 [YAJ12845.1]
GH31 (2): ACT9TO_13530 [YAJ12889.1]; ACT9TO_20065 (YicI) [YAJ14101.1]
GH36 (2): ACT9TO_00525 [YAJ14781.1]; ACT9TO_20855 [YAJ14242.1]
GH37 (1): ACT9TO_21785 [YAJ14404.1]
GH42 (1): ACT9TO_18260 [YAJ13772.1]
GH43 (1): ACT9TO_16620 [YAJ13462.1]
GH43+CBM91 (1): ACT9TO_17960 [YAJ13716.1]
GH53 (1): ACT9TO_12275 [YAJ12650.1]
GH73 (2): ACT9TO_01510 (fragment) [YAJ14962.1]; ACT9TO_01495 [YAJ14960.1]
GH77 (1): ACT9TO_22320 (MalQ) [YAJ14510.1]
GH88 (1): ACT9TO_01145 [YAJ14894.1]
GH102 (1): ACT9TO_02260 (MltA) [YAJ15099.1]
GH103 (1): ACT9TO_02730 (MltB) [YAJ15187.1]
GH105 (1): ACT9TO_17610 (BglB) [YAJ13650.1]
GH127 (1): ACT9TO_19655 [YAJ14023.1]
GH154 (1): ACT9TO_01135 [YAJ14892.1]
GH186 (1): ACT9TO_11920 (MdoG) [YAJ12590.1]
GHnc (2): ACT9TO_20320 [YAJ14147.1]; ACT9TO_19580 [YAJ14009.1]
GT2 (7): ACT9TO_19845 [YAJ14060.1]; ACT9TO_19855 [YAJ14062.1]; ACT9TO_19790 [YAJ14049.1]; ACT9TO_21695 (BcsA) [YAJ14387.1]; ACT9TO_11915 (MdoH) [YAJ12589.1]; ACT9TO_22030 (ArnC) [YAJ14452.1]; ACT9TO_21645 (BcsA) [YAJ14377.1]
GT4 (3): ACT9TO_19840 [YAJ14059.1]; ACT9TO_19835 [YAJ14058.1]; ACT9TO_15915 [YAJ13337.1]
GT5 (1): ACT9TO_22280 (GlgA) [YAJ14502.1]
GT9 (3): ACT9TO_19825 (RfaC) [YAJ14056.1]; ACT9TO_19820 (RfaF) [YAJ14055.1]; ACT9TO_19830 (RfaQ) [YAJ14057.1]
GT19 (1): ACT9TO_16245 (LpxB) [YAJ13390.1]
GT26 (1): ACT9TO_21330 (WecG) [YAJ14326.1]
GT28 (1): ACT9TO_16720 (MurG) [YAJ13481.1]
GT30 (1): ACT9TO_19850 (WaaA) [YAJ14061.1]
GT35 (2): ACT9TO_22285 (GlgP) [YAJ14503.1]; ACT9TO_22315 (MalP) [YAJ14509.1]
GT51 (5): ACT9TO_22415 (MrcA) [YAJ14529.1]; ACT9TO_03600 (PbpC) [YAJ15335.1]; ACT9TO_16420 (MrcB) [YAJ13425.1]; ACT9TO_14045 (SdhB) [YAJ12983.1]; ACT9TO_00210 (MtgA) [YAJ14721.1]
GT56 (1): ACT9TO_21320 [YAJ14324.1]
GT83 (1): ACT9TO_22045 (ArnT) [YAJ14455.1]
GT119 (2): ACT9TO_14360 (MrdB) [YAJ13034.1]; ACT9TO_16725 (FtsW) [YAJ13482.1]
GT120 (1): ACT9TO_21325 (WzyE) [YAJ14325.1]
GT121 (1): ACT9TO_19795 [YAJ14050.1]
GTnc (1): ACT9TO_19785 [YAJ14048.1]
PL9 (1): ACT9TO_20540 [YAJ14187.1]
PL22 (2): ACT9TO_02050 [YAJ15062.1]; ACT9TO_02030 [YAJ15059.1]
CE4 (1): ACT9TO_12355 (PuuE) [YAJ12664.1]
CE8 (1): ACT9TO_13850 [YAJ12952.1]
CE9 (2): ACT9TO_00550 (NagA) [YAJ14786.1]; ACT9TO_14205 (NagA) [YAJ13011.1]
CE11 (1): ACT9TO_16690 (LpxC) [YAJ13475.1]
AA10+CBM73 (1): ACT9TO_18035 (GbpA) [YAJ13730.1]
CBM34+GH13 (1): ACT9TO_15660 (MalZ) [YAJ13287.1]
CBM48+GH13 (2): ACT9TO_22265 (GlgB) [YAJ14499.1]; ACT9TO_22270 (GlgX) [YAJ14500.1]
CBM50 (2): ACT9TO_12875 [YAJ12761.1]; ACT9TO_01950 (ActS) [YAJ15044.1]